A KEGG organism pathway
Organism: Bos javanicus (banteng) (Eukaryotes > Animals > Mammals > Artiodactyla)
Genes are placed on KEGG's reference pathway by orthology. The organism may not use every step.
Only part of this genome's gene assignments is listed here.

[Interactions and regulation (reference wiring, genes placed by orthology)]
  Triiodothyronine indirectly inhibits PRKAA1 group (PRKAA1, PRKAA2, PRKAB1, PRKAB2, PRKAG3, PRKAG2, PRKAG1).
  PRKAA1 group indirectly inhibits L-Noradrenaline.
  Anandamide activates CNR1.
  CNR1 inhibits ADCY1 group (ADCY1, ADCY2, ADCY3, ADCY4, ADCY5, ADCY6, ADCY7, ADCY8, ADCY9).
  ADCY1 group activates 3',5'-Cyclic AMP.
  3',5'-Cyclic AMP activates PRKACB/PRKACA.
  PRKACB/PRKACA activates LIPE, CREB1 group (CREB1, CREB3L1, CREB3L4, CREB3L2, CREB3L3, CREB3, CREB5) and MAP3K5 by phosphorylation.
  MAP3K5 activates MAP2K3 by phosphorylation.
  MAP2K3 activates MAPK14 group (MAPK14, MAPK13, MAPK12, MAPK11) by phosphorylation.
  MAPK14 group activates PPARGC1A by phosphorylation.
  PPARGC1A induces expression of UCP1.
  CREB1 group induces expression of UCP1.
  2-Arachidonoylglycerol activates CNR1.
  GNAS/133259478 [GNAS] activates ADCY1 group.
  Nicotine indirectly inhibits PRKAA1 group.
  Estradiol-17beta indirectly inhibits PRKAA1 group.
  GCG indirectly inhibits PRKAA1 group.
  BMP8B/BMP8A indirectly inhibits PRKAA1 group.
  Fatty acid activates UCP1.
  KLB binds FGFR1.
  3',5'-Cyclic GMP activates PRKG1/PRKG2.
  PRKG1/PRKG2 activates LIPE and MAPK14 group by phosphorylation.
  GRB2 activates SOS2/SOS1.
  SOS2/SOS1 activates KRAS/NRAS.
  KRAS/NRAS indirectly activates RPS6KA1 group (RPS6KA1, RPS6KA3, RPS6KA6, RPS6KA2).
  RPS6KA1 group inhibits TSC1/TSC2 by phosphorylation.
  TSC1/TSC2 inhibits RHEB.
  RHEB activates MTOR and MLST8.
  MTOR binds MLST8.
  MTOR activates RPS6KB1/RPS6KB2 by phosphorylation.
  AKT1S1 inhibits MTOR.

[Genes]
  SDHC (133237994): succinate dehydrogenase (ubiquinone) cytochrome b560 subunit [K00236]
  133258534: succinate dehydrogenase (ubiquinone) cytochrome b560 subunit [K00236]
  CYTB (7901819): ubiquinol-cytochrome c reductase cytochrome b subunit [K00412]
  133260128: ubiquinol-cytochrome c reductase cytochrome c1 subunit [K00413]
  133244656: ubiquinol-cytochrome c reductase subunit 6 [K00416]
  133251253: ubiquinol-cytochrome c reductase subunit 8 [K00418]
  133229064: ubiquinol-cytochrome c reductase subunit 9 [K00419]
  MGLL (133235606): acylglycerol lipase [K01054; EC 3.1.1.23]
  ACSL3 (133229696): long-chain-fatty-acid---CoA ligase [K01897; EC 6.2.1.3]
  ACSL5 (133239413): long-chain-fatty-acid---CoA ligase [K01897; EC 6.2.1.3]
  ACSL1 (133239875): long-chain-fatty-acid---CoA ligase [K01897; EC 6.2.1.3]
  ACSL4 (133243033): long-chain-fatty-acid---CoA ligase [K01897; EC 6.2.1.3]
  ACSL6 (133250962): long-chain-fatty-acid---CoA ligase [K01897; EC 6.2.1.3]
  ATP8 (7901811): F-type H+-transporting ATPase subunit 8 [K02125]
  ATP6 (7901812): F-type H+-transporting ATPase subunit a [K02126]
  133231026: F-type H+-transporting ATPase subunit b [K02127]
  ATP5PB (133244112): F-type H+-transporting ATPase subunit b [K02127]
  ATP5MC1 (133232272): F-type H+-transporting ATPase subunit c [K02128]
  ATP5MC2 (133247291): F-type H+-transporting ATPase subunit c [K02128]
  133247501: F-type H+-transporting ATPase subunit c [K02128]
  ATP5MC3 (133258345): F-type H+-transporting ATPase subunit c [K02128]
  133246822: F-type H+-transporting ATPase subunit e [K02129]
  133233459: F-type H+-transporting ATPase subunit f [K02130]
  ATP5MF (133238730): F-type H+-transporting ATPase subunit f [K02130]
  ATP5F1A (133237695): F-type H+-transporting ATPase subunit alpha [K02132]
  133247622: F-type H+-transporting ATPase subunit alpha [K02132]
  ATP5F1B (133247689): F-type H+-transporting ATPase subunit beta [K02133; EC 7.1.2.2]
  ATP5F1D (133251196): F-type H+-transporting ATPase subunit delta [K02134]
  ATP5F1E (133259471): F-type H+-transporting ATPase subunit epsilon [K02135]
  ATP5F1C (133258968): F-type H+-transporting ATPase subunit gamma [K02136]
  ATP5PO (133241157): F-type H+-transporting ATPase subunit O [K02137]
  ATP5PD (133232893): F-type H+-transporting ATPase subunit d [K02138]
  133243415: F-type H+-transporting ATPase subunit g [K02140]
  ATP5MG (133261816): F-type H+-transporting ATPase subunit g [K02140]
  COX1 (7901809): cytochrome c oxidase subunit 1 [K02256; EC 7.1.1.9]
  133232122: heme o synthase [K02257; EC 2.5.1.141]
  133231636: cytochrome c oxidase assembly protein subunit 11 [K02258]
  COX3 (7901813): cytochrome c oxidase subunit 3 [K02262]
  133234369: cytochrome c oxidase subunit 5a [K02264]
  133235492: cytochrome c oxidase subunit 5b [K02265]
  133260159: cytochrome c oxidase subunit 6c [K02268]
  133243418: cytochrome c oxidase subunit 7A2, mitochondrial [K02270]
  133254424: cytochrome c oxidase subunit 7A2, mitochondrial-like [K02270]
  133241396: cytochrome c oxidase subunit 8 [K02273]
  SOS2 (133255258): son of sevenless [K03099]
  SOS1 (133256909): son of sevenless [K03099]
  ND1 (7901820): NADH-ubiquinone oxidoreductase chain 1 [K03878; EC 7.1.1.2]
  ND3 (7901814): NADH-ubiquinone oxidoreductase chain 3 [K03880; EC 7.1.1.2]
  ND4 (7901816): NADH-ubiquinone oxidoreductase chain 4 [K03881; EC 7.1.1.2]
  ND4L (7901815): NADH-ubiquinone oxidoreductase chain 4L [K03882; EC 7.1.1.2]
  ND6 (7901818): NADH-ubiquinone oxidoreductase chain 6 [K03884; EC 7.1.1.2]
  NDUFS1 (133227662): NADH dehydrogenase (ubiquinone) Fe-S protein 1 [K03934; EC 7.1.1.2]
  NDUFS5 (133244799): NADH dehydrogenase (ubiquinone) Fe-S protein 5 [K03938]
  NDUFS6 (133233789): NADH dehydrogenase (ubiquinone) Fe-S protein 6 [K03939]
  NDUFS8 (133241556): NADH dehydrogenase (ubiquinone) Fe-S protein 8 [K03941; EC 7.1.1.2]
  NDUFV1 (133241546): NADH dehydrogenase (ubiquinone) flavoprotein 1 [K03942; EC 7.1.1.2]
  NDUFV2 (133237645): NADH dehydrogenase (ubiquinone) flavoprotein 2 [K03943; EC 7.1.1.2]
  133249858: NADH dehydrogenase (ubiquinone) flavoprotein 2 [K03943; EC 7.1.1.2]
  NDUFA2 (133251368): NADH dehydrogenase (ubiquinone) 1 alpha subcomplex subunit 2 [K03946]
  133252830: NADH dehydrogenase (ubiquinone) 1 alpha subcomplex subunit 2 [K03946]
  133248622: NADH dehydrogenase (ubiquinone) 1 alpha subcomplex subunit 3 [K03947]
  NDUFA5 (133246359): NADH dehydrogenase (ubiquinone) 1 alpha subcomplex subunit 5 [K03949]
  NDUFA8 (133257499): NADH dehydrogenase (ubiquinone) 1 alpha subcomplex subunit 8 [K03952]
  NDUFA9 (133248283): NADH dehydrogenase (ubiquinone) 1 alpha subcomplex subunit 9 [K03953]
  133235372: NADH dehydrogenase (ubiquinone) 1 alpha/beta subcomplex 1, acyl-carrier protein [K03955]
  NDUFAB1 (133238392): NADH dehydrogenase (ubiquinone) 1 alpha/beta subcomplex 1, acyl-carrier protein [K03955]
  NDUFB2 (133246506): NADH dehydrogenase (ubiquinone) 1 beta subcomplex subunit 2 [K03958]
  133259419: NADH dehydrogenase (ubiquinone) 1 beta subcomplex subunit 2 [K03958]
  133251279: NADH dehydrogenase (ubiquinone) 1 beta subcomplex subunit 3 [K03959]
  NDUFB5 (133246699): NADH dehydrogenase (ubiquinone) 1 beta subcomplex subunit 5 [K03961]
  NDUFB8 (133239292): NADH dehydrogenase (ubiquinone) 1 beta subcomplex subunit 8 [K03964]
  133243428: NADH dehydrogenase (ubiquinone) 1 beta subcomplex subunit 8 [K03964]
  NDUFB10 (133238101): NADH dehydrogenase (ubiquinone) 1 beta subcomplex subunit 10 [K03966]
  NDUFC2 (133241082): NADH dehydrogenase (ubiquinone) 1 subunit C2 [K03968]
  CNR1 (133253974): cannabinoid receptor 1 [K04277]
  PRKACB (133244383): protein kinase A [K04345; EC 2.7.11.11]
  PRKACA (133250541): protein kinase A [K04345; EC 2.7.11.11]
  FGFR1 (133240011): fibroblast growth factor receptor 1 [K04362; EC 2.7.10.1]
  GRB2 (133232885): growth factor receptor-bound protein 2 [K04364]
  RPS6KA1 (133232546): ribosomal protein S6 kinase alpha-1/2/3/6 [K04373; EC 2.7.11.1]
  RPS6KA3 (133242046): ribosomal protein S6 kinase alpha-1/2/3/6 [K04373; EC 2.7.11.1]
  RPS6KA6 (133243102): ribosomal protein S6 kinase alpha-1/2/3/6 [K04373; EC 2.7.11.1]
  RPS6KA2 (133254293): ribosomal protein S6 kinase alpha-1/2/3/6 [K04373; EC 2.7.11.1]
  MAP3K5 (133254071): mitogen-activated protein kinase kinase kinase 5 [K04426; EC 2.7.11.25]
  MAP2K3 (133232201): mitogen-activated protein kinase kinase 3 [K04432; EC 2.7.12.2]
  MAPK14 (133236154): p38 MAP kinase [K04441; EC 2.7.11.24]
  MAPK13 (133236156): p38 MAP kinase [K04441; EC 2.7.11.24]
  MAPK12 (133248575): p38 MAP kinase [K04441; EC 2.7.11.24]
  MAPK11 (133248576): p38 MAP kinase [K04441; EC 2.7.11.24]
  GNAS (133259475): guanine nucleotide-binding protein G(s) subunit alpha [K04632]
  133259478: guanine nucleotide-binding protein G(s) subunit alpha [K04632]
  RPS6KB1 (133231708): ribosomal protein S6 kinase beta [K04688; EC 2.7.11.1]
  RPS6KB2 (133241528): ribosomal protein S6 kinase beta [K04688; EC 2.7.11.1]
  GCG (133259365): glucagon [K05259]
  ACTG1 (133232765): actin beta/gamma 1 [K05692]
  ACTB (133238783): actin beta/gamma 1 [K05692]
  CREB1 (133227791): cyclic AMP-responsive element-binding protein 1 [K05870]
  LIPE (133230657): hormone-sensitive lipase [K07188; EC 3.1.1.79]
  PRKAA1 (133233645): 5'-AMP-activated protein kinase, catalytic alpha subunit [K07198; EC 2.7.11.31]
  PRKAA2 (133244528): 5'-AMP-activated protein kinase, catalytic alpha subunit [K07198; EC 2.7.11.31]
  PRKAB1 (133228845): 5'-AMP-activated protein kinase, regulatory beta subunit [K07199]
  PRKAB2 (133242775): 5'-AMP-activated protein kinase, regulatory beta subunit [K07199]
  PRKAG3 (133228992): 5'-AMP-activated protein kinase, regulatory gamma subunit [K07200]
  PRKAG2 (133246667): 5'-AMP-activated protein kinase, regulatory gamma subunit [K07200]
  PRKAG1 (133247444): 5'-AMP-activated protein kinase, regulatory gamma subunit [K07200]
  PPARGC1A (133249406): alpha peroxisome proliferator-activated receptor gamma coactivator 1-alpha [K07202]
  MTOR (133227796): serine/threonine-protein kinase mTOR [K07203; EC 2.7.11.1]
  TSC1 (133257684): tuberous sclerosis 1 [K07206]
  TSC2 (133238107): tuberous sclerosis 2 [K07207]
  RHEB (133246666): Ras homolog enriched in brain [K07208]
  PRKG1 (133239114): cGMP-dependent protein kinase 1 [K07376; EC 2.7.11.12]
  KRAS (133248006): GTPase KRas [K07827]
  NRAS (133243503): GTPase NRas [K07828]
  ADCY1 (133246280): adenylate cyclase 1 [K08041; EC 4.6.1.1]
  ADCY2 (133233764): adenylate cyclase 2 [K08042; EC 4.6.1.1]
  ADCY3 (133257352): adenylate cyclase 3 [K08043; EC 4.6.1.1]
  ADCY4 (133255752): adenylate cyclase 4 [K08044; EC 4.6.1.1]
  ADCY5 (133241582): adenylate cyclase 5 [K08045; EC 4.6.1.1]
  ADCY6 (133247454): adenylate cyclase 6 [K08046; EC 4.6.1.1]
  ADCY7 (133230152): adenylate cyclase 7 [K08047; EC 4.6.1.1]
  ADCY8 (133260332): adenylate cyclase 8 [K08048; EC 4.6.1.1]
  ADCY9 (133238190): adenylate cyclase 9 [K08049; EC 4.6.1.1]
  MLST8 (133238121): target of rapamycin complex subunit LST8 [K08266]
  CPT1A (133241566): carnitine O-palmitoyltransferase 1, liver isoform [K08765; EC 2.3.1.21]
  CPT2 (133244571): carnitine O-palmitoyltransferase 2 [K08766; EC 2.3.1.21]
  UCP1 (133228571): solute carrier family 25 (mitochondrial uncoupling protein), member 7 [K08769]
  CREB5 (133246201): cyclic AMP-responsive element-binding protein 5 [K09047]
  CREB3L1 (133227026): cyclic AMP-responsive element-binding protein 3 [K09048]
  CREB3L4 (133240447): cyclic AMP-responsive element-binding protein 3 [K09048]
  CREB3L2 (133246471): cyclic AMP-responsive element-binding protein 3 [K09048]
  CREB3L3 (133250867): cyclic AMP-responsive element-binding protein 3 [K09048]
  CREB3 (133253303): cyclic AMP-responsive element-binding protein 3 [K09048]
  NDUFB11 (133243247): NADH dehydrogenase (ubiquinone) 1 beta subcomplex subunit 11 [K11351]
  NDUFA12 (133247241): NADH dehydrogenase (ubiquinone) 1 alpha subcomplex subunit 12 [K11352]
  NDUFA13 (133250338): NADH dehydrogenase (ubiquinone) 1 alpha subcomplex subunit 13 [K11353]
  SMARCB1 (133229144): SWI/SNF-related matrix-associated actin-dependent regulator of chromatin subfamily B member 1 [K11648]
  SMARCC1 (133235762): SWI/SNF-related matrix-associated actin-dependent regulator of chromatin subfamily C [K11649]
  SMARCC2 (133247699): SWI/SNF-related matrix-associated actin-dependent regulator of chromatin subfamily C [K11649]
  SMARCD2 (133232630): SWI/SNF-related matrix-associated actin-dependent regulator of chromatin subfamily D [K11650]
  SMARCD3 (133246658): SWI/SNF-related matrix-associated actin-dependent regulator of chromatin subfamily D [K11650]
  SMARCD1 (133247405): SWI/SNF-related matrix-associated actin-dependent regulator of chromatin subfamily D [K11650]
  ARID1A (133232534): AT-rich interactive domain-containing protein 1 [K11653]
  ARID1B (133254218): AT-rich interactive domain-containing protein 1 [K11653]
  AKT1S1 (133230969): proline-rich AKT1 substrate 1 [K16184]
  BMP8B (133244786): bone morphogenetic protein 8 [K16622]
  BMP8A (133244797): bone morphogenetic protein 8 [K16622]
  PNPLA2 (133241645): patatin-like phospholipase domain-containing protein 2 [K16816; EC 3.1.1.3]
  133249684: mitochondrial inner membrane protein COX18 [K17797]
  133232489: cytochrome c oxidase assembly factor 3, animal type [K18175]
  PRKG2 (133249768): cGMP-dependent protein kinase 2 [K19477; EC 2.7.11.12]
  CPT1B (133248596): carnitine O-palmitoyltransferase 1, muscle isoform [K19523; EC 2.3.1.21]
  CPT1C (133230943): carnitine O-palmitoyltransferase 1, brain isoform [K19524; EC 2.3.1.21]
  DPF1 (133230527): zinc finger protein neuro-d4/cer-d4 [K22198]
  DPF3 (133254922): zinc finger protein neuro-d4/cer-d4 [K22198]
  KLB (133249465): beta-klotho [K22404]
  PRDM16 (133227900): [histone H3]-lysine9 N-methyltransferase [K22410; EC 2.1.1.367]

The pathway described above: Thermogenesis - Bos javanicus (banteng)
KEGG pathway bjv04714
Class: Organismal Systems > Environmental adaptation
